Ubiquinone biosynthesis in Tumebacillus avium AR23208

Genome GCF_002162355.1 (Bacilli); 5 of 9 orthologous groups present.

- UbiA, 4-hydroxybenzoate polyprenyltransferase (COG0382; EC 2.5.1.39): CBW65_RS04855 (WP_269768005.1, 297 aa), CBW65_RS23025 (WP_087458893.1, 289 aa)
- UbiD, 3-polyprenyl-4-hydroxybenzoate decarboxylase catalytic subunit (COG0043; EC 4.1.1.98): CBW65_RS14430 (WP_087459249.1, 591 aa)
- UbiX, 3-polyprenyl-4-hydroxybenzoate decarboxylase partner subunit (COG0163; EC 2.5.1.129): CBW65_RS19835 (WP_087458328.1, 202 aa)
- UbiH, 2-polyprenyl-6-methoxyphenol hydroxylase (COG0654; EC 1.14.13.240): CBW65_RS06285 (WP_087456128.1, 409 aa), CBW65_RS06925 (WP_087456245.1, 378 aa), CBW65_RS23610 (WP_087459003.1, 392 aa)
- UbiG, 2-polyprenyl-6-hydroxyphenol methylase (COG2227; EC 2.1.1.222): CBW65_RS03435 (WP_232463437.1, 390 aa), CBW65_RS03465 (WP_087455608.1, 3016 aa), CBW65_RS04015 (WP_087459112.1, 202 aa), CBW65_RS04040 (WP_198299746.1, 203 aa), CBW65_RS06790 (WP_087456220.1, 254 aa)
Not found in this genome: UbiC (COG3161), AarF (COG0661), COQ7 (COG2941), COQ4 (COG5031)
